# MELO3C012480 targets (part 4 of 4)

Organism: Cucumis melo
Source: PlantRegMap
Method: promoter scan with the factor's binding motif, no further support

Genes with the motif in their promoter, continued:
MELO3C020869, MELO3C020871, MELO3C020873, MELO3C020874, MELO3C020880, MELO3C020884, MELO3C020885, MELO3C020887, MELO3C020889, MELO3C020890, MELO3C020894, MELO3C020896, MELO3C020903, MELO3C020907, MELO3C020915, MELO3C020918, MELO3C020919, MELO3C020920, MELO3C020924, MELO3C020927, MELO3C020929, MELO3C020934, MELO3C020943, MELO3C020950, MELO3C020953,
MELO3C020954, MELO3C020956, MELO3C020958, MELO3C020966, MELO3C020967, MELO3C020968, MELO3C020975, MELO3C020980, MELO3C020981, MELO3C020987, MELO3C020996, MELO3C020998, MELO3C021000, MELO3C021009, MELO3C021011, MELO3C021014, MELO3C021018, MELO3C021024, MELO3C021032, MELO3C021033, MELO3C021036, MELO3C021037, MELO3C021043, MELO3C021048, MELO3C021053,
MELO3C021059, MELO3C021068, MELO3C021075, MELO3C021077, MELO3C021078, MELO3C021081, MELO3C021083, MELO3C021084, MELO3C021091, MELO3C021094, MELO3C021097, MELO3C021098, MELO3C021099, MELO3C021101, MELO3C021102, MELO3C021111, MELO3C021113, MELO3C021114, MELO3C021115, MELO3C021117, MELO3C021118, MELO3C021119, MELO3C021121, MELO3C021122, MELO3C021125,
MELO3C021127, MELO3C021128, MELO3C021129, MELO3C021133, MELO3C021134, MELO3C021136, MELO3C021137, MELO3C021145, MELO3C021146, MELO3C021151, MELO3C021152, MELO3C021153, MELO3C021158, MELO3C021159, MELO3C021161, MELO3C021163, MELO3C021167, MELO3C021170, MELO3C021172, MELO3C021175, MELO3C021178, MELO3C021181, MELO3C021182, MELO3C021186, MELO3C021190,
MELO3C021195, MELO3C021205, MELO3C021206, MELO3C021208, MELO3C021211, MELO3C021214, MELO3C021216, MELO3C021218, MELO3C021219, MELO3C021220, MELO3C021221, MELO3C021222, MELO3C021224, MELO3C021229, MELO3C021230, MELO3C021232, MELO3C021235, MELO3C021238, MELO3C021239, MELO3C021241, MELO3C021242, MELO3C021245, MELO3C021252, MELO3C021255, MELO3C021256,
MELO3C021260, MELO3C021263, MELO3C021267, MELO3C021268, MELO3C021273, MELO3C021281, MELO3C021282, MELO3C021285, MELO3C021288, MELO3C021292, MELO3C021295, MELO3C021304, MELO3C021307, MELO3C021308, MELO3C021312, MELO3C021315, MELO3C021316, MELO3C021319, MELO3C021320, MELO3C021323, MELO3C021325, MELO3C021338, MELO3C021344, MELO3C021346, MELO3C021348,
MELO3C021350, MELO3C021354, MELO3C021355, MELO3C021363, MELO3C021368, MELO3C021371, MELO3C021373, MELO3C021374, MELO3C021380, MELO3C021381, MELO3C021382, MELO3C021385, MELO3C021386, MELO3C021387, MELO3C021391, MELO3C021392, MELO3C021394, MELO3C021395, MELO3C021397, MELO3C021399, MELO3C021403, MELO3C021404, MELO3C021408, MELO3C021409, MELO3C021412,
MELO3C021419, MELO3C021421, MELO3C021422, MELO3C021423, MELO3C021424, MELO3C021426, MELO3C021430, MELO3C021438, MELO3C021444, MELO3C021447, MELO3C021449, MELO3C021452, MELO3C021457, MELO3C021460, MELO3C021461, MELO3C021462, MELO3C021465, MELO3C021470, MELO3C021482, MELO3C021485, MELO3C021488, MELO3C021490, MELO3C021494, MELO3C021513, MELO3C021516,
MELO3C021523, MELO3C021528, MELO3C021529, MELO3C021530, MELO3C021531, MELO3C021538, MELO3C021545, MELO3C021547, MELO3C021548, MELO3C021549, MELO3C021553, MELO3C021556, MELO3C021558, MELO3C021564, MELO3C021566, MELO3C021571, MELO3C021573, MELO3C021576, MELO3C021577, MELO3C021579, MELO3C021581, MELO3C021585, MELO3C021589, MELO3C021592, MELO3C021595,
MELO3C021602, MELO3C021606, MELO3C021607, MELO3C021611, MELO3C021614, MELO3C021616, MELO3C021618, MELO3C021619, MELO3C021621, MELO3C021629, MELO3C021635, MELO3C021646, MELO3C021658, MELO3C021659, MELO3C021663, MELO3C021665, MELO3C021666, MELO3C021673, MELO3C021676, MELO3C021677, MELO3C021679, MELO3C021680, MELO3C021683, MELO3C021687, MELO3C021688,
MELO3C021690, MELO3C021693, MELO3C021694, MELO3C021696, MELO3C021698, MELO3C021700, MELO3C021703, MELO3C021705, MELO3C021706, MELO3C021707, MELO3C021708, MELO3C021709, MELO3C021710, MELO3C021712, MELO3C021713, MELO3C021714, MELO3C021715, MELO3C021716, MELO3C021718, MELO3C021720, MELO3C021721, MELO3C021722, MELO3C021734, MELO3C021735, MELO3C021739,
MELO3C021746, MELO3C021747, MELO3C021748, MELO3C021750, MELO3C021751, MELO3C021752, MELO3C021759, MELO3C021765, MELO3C021769, MELO3C021777, MELO3C021779, MELO3C021782, MELO3C021783, MELO3C021784, MELO3C021788, MELO3C021789, MELO3C021793, MELO3C021795, MELO3C021796, MELO3C021797, MELO3C021803, MELO3C021812, MELO3C021820, MELO3C021821, MELO3C021826,
MELO3C021829, MELO3C021840, MELO3C021842, MELO3C021843, MELO3C021844, MELO3C021845, MELO3C021846, MELO3C021855, MELO3C021858, MELO3C021860, MELO3C021863, MELO3C021873, MELO3C021874, MELO3C021880, MELO3C021881, MELO3C021886, MELO3C021890, MELO3C021894, MELO3C021896, MELO3C021897, MELO3C021901, MELO3C021903, MELO3C021904, MELO3C021906, MELO3C021907,
MELO3C021909, MELO3C021910, MELO3C021912, MELO3C021914, MELO3C021922, MELO3C021923, MELO3C021927, MELO3C021933, MELO3C021936, MELO3C021939, MELO3C021940, MELO3C021941, MELO3C021942, MELO3C021944, MELO3C021948, MELO3C021949, MELO3C021954, MELO3C021958, MELO3C021959, MELO3C021961, MELO3C021962, MELO3C021970, MELO3C021971, MELO3C021972, MELO3C021976,
MELO3C021978, MELO3C021981, MELO3C021983, MELO3C021985, MELO3C021992, MELO3C021995, MELO3C022002, MELO3C022005, MELO3C022010, MELO3C022013, MELO3C022014, MELO3C022017, MELO3C022020, MELO3C022025, MELO3C022026, MELO3C022029, MELO3C022035, MELO3C022036, MELO3C022040, MELO3C022041, MELO3C022045, MELO3C022053, MELO3C022056, MELO3C022057, MELO3C022059,
MELO3C022060, MELO3C022064, MELO3C022065, MELO3C022068, MELO3C022072, MELO3C022073, MELO3C022075, MELO3C022076, MELO3C022083, MELO3C022086, MELO3C022087, MELO3C022088, MELO3C022089, MELO3C022090, MELO3C022091, MELO3C022100, MELO3C022102, MELO3C022107, MELO3C022108, MELO3C022111, MELO3C022113, MELO3C022115, MELO3C022118, MELO3C022119, MELO3C022120,
MELO3C022123, MELO3C022127, MELO3C022128, MELO3C022129, MELO3C022132, MELO3C022133, MELO3C022135, MELO3C022136, MELO3C022145, MELO3C022149, MELO3C022152, MELO3C022153, MELO3C022154, MELO3C022161, MELO3C022165, MELO3C022176, MELO3C022177, MELO3C022179, MELO3C022180, MELO3C022191, MELO3C022192, MELO3C022193, MELO3C022195, MELO3C022197, MELO3C022199,
MELO3C022201, MELO3C022204, MELO3C022205, MELO3C022207, MELO3C022208, MELO3C022209, MELO3C022210, MELO3C022211, MELO3C022213, MELO3C022215, MELO3C022217, MELO3C022221, MELO3C022222, MELO3C022226, MELO3C022229, MELO3C022231, MELO3C022233, MELO3C022234, MELO3C022238, MELO3C022241, MELO3C022244, MELO3C022245, MELO3C022247, MELO3C022248, MELO3C022250,
MELO3C022252, MELO3C022261, MELO3C022262, MELO3C022266, MELO3C022269, MELO3C022273, MELO3C022281, MELO3C022283, MELO3C022289, MELO3C022291, MELO3C022296, MELO3C022299, MELO3C022300, MELO3C022301, MELO3C022304, MELO3C022306, MELO3C022309, MELO3C022314, MELO3C022315, MELO3C022316, MELO3C022318, MELO3C022327, MELO3C022329, MELO3C022331, MELO3C022337,
MELO3C022338, MELO3C022340, MELO3C022344, MELO3C022347, MELO3C022348, MELO3C022349, MELO3C022350, MELO3C022351, MELO3C022352, MELO3C022355, MELO3C022356, MELO3C022357, MELO3C022359, MELO3C022362, MELO3C022363, MELO3C022364, MELO3C022365, MELO3C022367, MELO3C022368, MELO3C022369, MELO3C022370, MELO3C022374, MELO3C022375, MELO3C022376, MELO3C022378,
MELO3C022379, MELO3C022382, MELO3C022383, MELO3C022385, MELO3C022388, MELO3C022389, MELO3C022390, MELO3C022393, MELO3C022394, MELO3C022395, MELO3C022396, MELO3C022399, MELO3C022401, MELO3C022403, MELO3C022404, MELO3C022408, MELO3C022409, MELO3C022410, MELO3C022412, MELO3C022417, MELO3C022418, MELO3C022420, MELO3C022422, MELO3C022428, MELO3C022431,
MELO3C022433, MELO3C022435, MELO3C022444, MELO3C022445, MELO3C022448, MELO3C022449, MELO3C022452, MELO3C022454, MELO3C022455, MELO3C022456, MELO3C022458, MELO3C022459, MELO3C022461, MELO3C022462, MELO3C022465, MELO3C022469, MELO3C022471, MELO3C022473, MELO3C022475, MELO3C022476, MELO3C022482, MELO3C022483, MELO3C022485, MELO3C022487, MELO3C022489,
MELO3C022503, MELO3C022505, MELO3C022507, MELO3C022510, MELO3C022512, MELO3C022513, MELO3C022516, MELO3C022517, MELO3C022519, MELO3C022520, MELO3C022524, MELO3C022525, MELO3C022529, MELO3C022531, MELO3C022532, MELO3C022541, MELO3C022542, MELO3C022544, MELO3C022563, MELO3C022565, MELO3C022567, MELO3C022568, MELO3C022571, MELO3C022578, MELO3C022583,
MELO3C022586, MELO3C022588, MELO3C022595, MELO3C022602, MELO3C022609, MELO3C022613, MELO3C022616, MELO3C022619, MELO3C022620, MELO3C022621, MELO3C022624, MELO3C022625, MELO3C022626, MELO3C022629, MELO3C022631, MELO3C022641, MELO3C022643, MELO3C022648, MELO3C022650, MELO3C022651, MELO3C022653, MELO3C022655, MELO3C022656, MELO3C022663, MELO3C022668,
MELO3C022669, MELO3C022675, MELO3C022676, MELO3C022677, MELO3C022678, MELO3C022679, MELO3C022682, MELO3C022684, MELO3C022686, MELO3C022688, MELO3C022692, MELO3C022694, MELO3C022695, MELO3C022696, MELO3C022698, MELO3C022705, MELO3C022706, MELO3C022709, MELO3C022711, MELO3C022714, MELO3C022719, MELO3C022723, MELO3C022724, MELO3C022725, MELO3C022726,
MELO3C022727, MELO3C022736, MELO3C022738, MELO3C022739, MELO3C022740, MELO3C022741, MELO3C022742, MELO3C022746, MELO3C022747, MELO3C022753, MELO3C022760, MELO3C022769, MELO3C022772, MELO3C022773, MELO3C022779, MELO3C022781, MELO3C022783, MELO3C022791, MELO3C022793, MELO3C022806, MELO3C022811, MELO3C022817, MELO3C022821, MELO3C022834, MELO3C022835,
MELO3C022837, MELO3C022843, MELO3C022845, MELO3C022847, MELO3C022852, MELO3C022858, MELO3C022865, MELO3C022866, MELO3C022874, MELO3C022876, MELO3C022878, MELO3C022879, MELO3C022882, MELO3C022884, MELO3C022885, MELO3C022886, MELO3C022887, MELO3C022889, MELO3C022891, MELO3C022892, MELO3C022893, MELO3C022897, MELO3C022903, MELO3C022907, MELO3C022916,
MELO3C022917, MELO3C022918, MELO3C022919, MELO3C022921, MELO3C022923, MELO3C022924, MELO3C022927, MELO3C022928, MELO3C022932, MELO3C022935, MELO3C022937, MELO3C022939, MELO3C022941, MELO3C022944, MELO3C022952, MELO3C022953, MELO3C022967, MELO3C022968, MELO3C022973, MELO3C022975, MELO3C022982, MELO3C022986, MELO3C022988, MELO3C022997, MELO3C022998,
MELO3C023000, MELO3C023001, MELO3C023003, MELO3C023004, MELO3C023007, MELO3C023008, MELO3C023009, MELO3C023012, MELO3C023013, MELO3C023017, MELO3C023019, MELO3C023021, MELO3C023022, MELO3C023023, MELO3C023024, MELO3C023029, MELO3C023038, MELO3C023039, MELO3C023043, MELO3C023045, MELO3C023046, MELO3C023051, MELO3C023055, MELO3C023059, MELO3C023060,
MELO3C023063, MELO3C023066, MELO3C023068, MELO3C023071, MELO3C023082, MELO3C023086, MELO3C023087, MELO3C023092, MELO3C023093, MELO3C023096, MELO3C023098, MELO3C023101, MELO3C023105, MELO3C023108, MELO3C023110, MELO3C023111, MELO3C023115, MELO3C023117, MELO3C023122, MELO3C023126, MELO3C023128, MELO3C023130, MELO3C023131, MELO3C023135, MELO3C023136,
MELO3C023138, MELO3C023144, MELO3C023145, MELO3C023146, MELO3C023154, MELO3C023155, MELO3C023163, MELO3C023164, MELO3C023165, MELO3C023167, MELO3C023173, MELO3C023175, MELO3C023177, MELO3C023180, MELO3C023181, MELO3C023184, MELO3C023186, MELO3C023195, MELO3C023200, MELO3C023205, MELO3C023209, MELO3C023215, MELO3C023217, MELO3C023218, MELO3C023219,
MELO3C023221, MELO3C023226, MELO3C023227, MELO3C023229, MELO3C023234, MELO3C023235, MELO3C023239, MELO3C023241, MELO3C023242, MELO3C023244, MELO3C023245, MELO3C023247, MELO3C023253, MELO3C023254, MELO3C023256, MELO3C023257, MELO3C023258, MELO3C023263, MELO3C023264, MELO3C023266, MELO3C023267, MELO3C023270, MELO3C023273, MELO3C023274, MELO3C023275,
MELO3C023278, MELO3C023288, MELO3C023292, MELO3C023294, MELO3C023299, MELO3C023301, MELO3C023308, MELO3C023310, MELO3C023317, MELO3C023318, MELO3C023320, MELO3C023321, MELO3C023322, MELO3C023324, MELO3C023329, MELO3C023333, MELO3C023335, MELO3C023338, MELO3C023339, MELO3C023340, MELO3C023342, MELO3C023343, MELO3C023344, MELO3C023345, MELO3C023347,
MELO3C023348, MELO3C023350, MELO3C023352, MELO3C023353, MELO3C023355, MELO3C023357, MELO3C023364, MELO3C023371, MELO3C023377, MELO3C023381, MELO3C023384, MELO3C023387, MELO3C023390, MELO3C023405, MELO3C023406, MELO3C023408, MELO3C023414, MELO3C023416, MELO3C023427, MELO3C023430, MELO3C023432, MELO3C023433, MELO3C023434, MELO3C023436, MELO3C023441,
MELO3C023444, MELO3C023454, MELO3C023458, MELO3C023461, MELO3C023462, MELO3C023465, MELO3C023466, MELO3C023475, MELO3C023480, MELO3C023484, MELO3C023485, MELO3C023489, MELO3C023490, MELO3C023492, MELO3C023494, MELO3C023496, MELO3C023499, MELO3C023507, MELO3C023509, MELO3C023511, MELO3C023512, MELO3C023515, MELO3C023516, MELO3C023518, MELO3C023520,
MELO3C023522, MELO3C023523, MELO3C023525, MELO3C023526, MELO3C023527, MELO3C023528, MELO3C023531, MELO3C023534, MELO3C023540, MELO3C023542, MELO3C023544, MELO3C023547, MELO3C023549, MELO3C023550, MELO3C023553, MELO3C023554, MELO3C023556, MELO3C023557, MELO3C023562, MELO3C023563, MELO3C023565, MELO3C023570, MELO3C023582, MELO3C023584, MELO3C023585,
MELO3C023587, MELO3C023589, MELO3C023591, MELO3C023592, MELO3C023599, MELO3C023603, MELO3C023604, MELO3C023612, MELO3C023613, MELO3C023628, MELO3C023633, MELO3C023634, MELO3C023635, MELO3C023638, MELO3C023639, MELO3C023640, MELO3C023642, MELO3C023643, MELO3C023651, MELO3C023660, MELO3C023662, MELO3C023665, MELO3C023666, MELO3C023668, MELO3C023672,
MELO3C023675, MELO3C023679, MELO3C023682, MELO3C023683, MELO3C023685, MELO3C023686, MELO3C023689, MELO3C023700, MELO3C023701, MELO3C023703, MELO3C023704, MELO3C023712, MELO3C023713, MELO3C023714, MELO3C023717, MELO3C023719, MELO3C023721, MELO3C023725, MELO3C023728, MELO3C023729, MELO3C023730, MELO3C023732, MELO3C023733, MELO3C023734, MELO3C023735,
MELO3C023737, MELO3C023738, MELO3C023744, MELO3C023746, MELO3C023748, MELO3C023751, MELO3C023752, MELO3C023755, MELO3C023764, MELO3C023766, MELO3C023770, MELO3C023772, MELO3C023773, MELO3C023778, MELO3C023780, MELO3C023781, MELO3C023788, MELO3C023802, MELO3C023804, MELO3C023805, MELO3C023807, MELO3C023809, MELO3C023810, MELO3C023816, MELO3C023817,
MELO3C023818, MELO3C023819, MELO3C023821, MELO3C023822, MELO3C023823, MELO3C023824, MELO3C023825, MELO3C023827, MELO3C023828, MELO3C023829, MELO3C023830, MELO3C023832, MELO3C023834, MELO3C023839, MELO3C023841, MELO3C023844, MELO3C023845, MELO3C023847, MELO3C023850, MELO3C023852, MELO3C023854, MELO3C023866, MELO3C023868, MELO3C023869, MELO3C023870,
MELO3C023871, MELO3C023873, MELO3C023878, MELO3C023879, MELO3C023881, MELO3C023886, MELO3C023889, MELO3C023891, MELO3C023892, MELO3C023893, MELO3C023898, MELO3C023904, MELO3C023909, MELO3C023910, MELO3C023912, MELO3C023919, MELO3C023927, MELO3C023930, MELO3C023932, MELO3C023934, MELO3C023936, MELO3C023937, MELO3C023940, MELO3C023948, MELO3C023958,
MELO3C023960, MELO3C023962, MELO3C023965, MELO3C023967, MELO3C023969, MELO3C023973, MELO3C023974, MELO3C023977, MELO3C023978, MELO3C023979, MELO3C023983, MELO3C023989, MELO3C023991, MELO3C024001, MELO3C024004, MELO3C024014, MELO3C024017, MELO3C024021, MELO3C024022, MELO3C024027, MELO3C024030, MELO3C024035, MELO3C024038, MELO3C024045, MELO3C024046,
MELO3C024060, MELO3C024068, MELO3C024070, MELO3C024075, MELO3C024080, MELO3C024081, MELO3C024086, MELO3C024088, MELO3C024093, MELO3C024096, MELO3C024097, MELO3C024098, MELO3C024109, MELO3C024111, MELO3C024114, MELO3C024120, MELO3C024122, MELO3C024124, MELO3C024128, MELO3C024134, MELO3C024135, MELO3C024143, MELO3C024145, MELO3C024147, MELO3C024150,
MELO3C024153, MELO3C024155, MELO3C024159, MELO3C024165, MELO3C024170, MELO3C024172, MELO3C024178, MELO3C024179, MELO3C024186, MELO3C024190, MELO3C024191, MELO3C024192, MELO3C024195, MELO3C024205, MELO3C024209, MELO3C024212, MELO3C024219, MELO3C024221, MELO3C024226, MELO3C024233, MELO3C024235, MELO3C024239, MELO3C024241, MELO3C024247, MELO3C024255,
MELO3C024261, MELO3C024263, MELO3C024265, MELO3C024267, MELO3C024271, MELO3C024277, MELO3C024280, MELO3C024292, MELO3C024296, MELO3C024298, MELO3C024304, MELO3C024309, MELO3C024312, MELO3C024319, MELO3C024320, MELO3C024324, MELO3C024325, MELO3C024326, MELO3C024329, MELO3C024330, MELO3C024335, MELO3C024336, MELO3C024339, MELO3C024347, MELO3C024355,
MELO3C024356, MELO3C024357, MELO3C024362, MELO3C024363, MELO3C024366, MELO3C024372, MELO3C024373, MELO3C024374, MELO3C024378, MELO3C024379, MELO3C024385, MELO3C024387, MELO3C024389, MELO3C024394, MELO3C024402, MELO3C024403, MELO3C024414, MELO3C024415, MELO3C024417, MELO3C024426, MELO3C024427, MELO3C024428, MELO3C024429, MELO3C024431, MELO3C024432,
MELO3C024434, MELO3C024435, MELO3C024436, MELO3C024440, MELO3C024441, MELO3C024445, MELO3C024448, MELO3C024460, MELO3C024468, MELO3C024471, MELO3C024476, MELO3C024477, MELO3C024484, MELO3C024496, MELO3C024499, MELO3C024500, MELO3C024501, MELO3C024503, MELO3C024504, MELO3C024508, MELO3C024509, MELO3C024512, MELO3C024513, MELO3C024515, MELO3C024518,
MELO3C024519, MELO3C024520, MELO3C024521, MELO3C024525, MELO3C024526, MELO3C024528, MELO3C024533, MELO3C024535, MELO3C024537, MELO3C024538, MELO3C024542, MELO3C024545, MELO3C024547, MELO3C024553, MELO3C024556, MELO3C024557, MELO3C024560, MELO3C024564, MELO3C024570, MELO3C024572, MELO3C024575, MELO3C024577, MELO3C024579, MELO3C024581, MELO3C024584,
MELO3C024587, MELO3C024588, MELO3C024609, MELO3C024621, MELO3C024622, MELO3C024624, MELO3C024634, MELO3C024638, MELO3C024641, MELO3C024643, MELO3C024651, MELO3C024655, MELO3C024656, MELO3C024657, MELO3C024658, MELO3C024660, MELO3C024662, MELO3C024664, MELO3C024665, MELO3C024667, MELO3C024669, MELO3C024673, MELO3C024682, MELO3C024685, MELO3C024686,
MELO3C024688, MELO3C024693, MELO3C024697, MELO3C024699, MELO3C024701, MELO3C024708, MELO3C024714, MELO3C024719, MELO3C024720, MELO3C024723, MELO3C024724, MELO3C024727, MELO3C024736, MELO3C024738, MELO3C024739, MELO3C024744, MELO3C024745, MELO3C024748, MELO3C024749, MELO3C024751, MELO3C024755, MELO3C024760, MELO3C024773, MELO3C024774, MELO3C024787,
MELO3C024788, MELO3C024791, MELO3C024798, MELO3C024799, MELO3C024802, MELO3C024805, MELO3C024810, MELO3C024814, MELO3C024817, MELO3C024820, MELO3C024822, MELO3C024824, MELO3C024825, MELO3C024828, MELO3C024832, MELO3C024844, MELO3C024847, MELO3C024851, MELO3C024852, MELO3C024854, MELO3C024861, MELO3C024863, MELO3C024865, MELO3C024866, MELO3C024867,
MELO3C024868, MELO3C024873, MELO3C024874, MELO3C024876, MELO3C024878, MELO3C024882, MELO3C024885, MELO3C024886, MELO3C024887, MELO3C024890, MELO3C024898, MELO3C024900, MELO3C024901, MELO3C024904, MELO3C024909, MELO3C024914, MELO3C024915, MELO3C024918, MELO3C024920, MELO3C024925, MELO3C024926, MELO3C024927, MELO3C024932, MELO3C024933, MELO3C024935,
MELO3C024936, MELO3C024937, MELO3C024940, MELO3C024942, MELO3C024943, MELO3C024946, MELO3C024947, MELO3C024950, MELO3C024951, MELO3C024952, MELO3C024953, MELO3C024954, MELO3C024959, MELO3C024960, MELO3C024962, MELO3C024963, MELO3C024964, MELO3C024965, MELO3C024972, MELO3C024975, MELO3C024976, MELO3C024979, MELO3C024986, MELO3C024988, MELO3C024989,
MELO3C024992, MELO3C024994, MELO3C024997, MELO3C025002, MELO3C025005, MELO3C025009, MELO3C025012, MELO3C025013, MELO3C025014, MELO3C025015, MELO3C025020, MELO3C025024, MELO3C025025, MELO3C025032, MELO3C025034, MELO3C025035, MELO3C025036, MELO3C025039, MELO3C025040, MELO3C025043, MELO3C025044, MELO3C025046, MELO3C025047, MELO3C025049, MELO3C025050,
MELO3C025051, MELO3C025053, MELO3C025056, MELO3C025057, MELO3C025060, MELO3C025061, MELO3C025066, MELO3C025069, MELO3C025070, MELO3C025073, MELO3C025078, MELO3C025083, MELO3C025090, MELO3C025091, MELO3C025093, MELO3C025094, MELO3C025095, MELO3C025096, MELO3C025099, MELO3C025107, MELO3C025108, MELO3C025109, MELO3C025110, MELO3C025115, MELO3C025116,
MELO3C025117, MELO3C025123, MELO3C025130, MELO3C025132, MELO3C025133, MELO3C025134, MELO3C025136, MELO3C025137, MELO3C025138, MELO3C025140, MELO3C025141, MELO3C025145, MELO3C025146, MELO3C025151, MELO3C025152, MELO3C025153, MELO3C025161, MELO3C025162, MELO3C025164, MELO3C025165, MELO3C025166, MELO3C025171, MELO3C025172, MELO3C025174, MELO3C025179,
MELO3C025183, MELO3C025186, MELO3C025187, MELO3C025190, MELO3C025191, MELO3C025195, MELO3C025196, MELO3C025198, MELO3C025199, MELO3C025200, MELO3C025202, MELO3C025205, MELO3C025210, MELO3C025211, MELO3C025223, MELO3C025224, MELO3C025229, MELO3C025233, MELO3C025248, MELO3C025250, MELO3C025251, MELO3C025262, MELO3C025265, MELO3C025269, MELO3C025270,
MELO3C025272, MELO3C025273, MELO3C025279, MELO3C025280, MELO3C025286, MELO3C025289, MELO3C025292, MELO3C025294, MELO3C025298, MELO3C025299, MELO3C025301, MELO3C025312, MELO3C025313, MELO3C025317, MELO3C025321, MELO3C025323, MELO3C025324, MELO3C025326, MELO3C025335, MELO3C025337, MELO3C025338, MELO3C025342, MELO3C025343, MELO3C025346, MELO3C025348,
MELO3C025349, MELO3C025351, MELO3C025353, MELO3C025356, MELO3C025357, MELO3C025360, MELO3C025362, MELO3C025365, MELO3C025366, MELO3C025367, MELO3C025368, MELO3C025370, MELO3C025375, MELO3C025377, MELO3C025383, MELO3C025384, MELO3C025385, MELO3C025386, MELO3C025387, MELO3C025388, MELO3C025390, MELO3C025394, MELO3C025402, MELO3C025404, MELO3C025407,
MELO3C025408, MELO3C025409, MELO3C025410, MELO3C025412, MELO3C025413, MELO3C025423, MELO3C025427, MELO3C025429, MELO3C025430, MELO3C025433, MELO3C025440, MELO3C025445, MELO3C025449, MELO3C025451, MELO3C025455, MELO3C025462, MELO3C025470, MELO3C025480, MELO3C025481, MELO3C025489, MELO3C025494, MELO3C025498, MELO3C025499, MELO3C025502, MELO3C025506,
MELO3C025508, MELO3C025516, MELO3C025517, MELO3C025523, MELO3C025529, MELO3C025532, MELO3C025537, MELO3C025547, MELO3C025548, MELO3C025554, MELO3C025556, MELO3C025557, MELO3C025562, MELO3C025566, MELO3C025568, MELO3C025569, MELO3C025578, MELO3C025580, MELO3C025581, MELO3C025584, MELO3C025587, MELO3C025589, MELO3C025593, MELO3C025598, MELO3C025599,
MELO3C025600, MELO3C025601, MELO3C025603, MELO3C025607, MELO3C025608, MELO3C025612, MELO3C025613, MELO3C025623, MELO3C025625, MELO3C025629, MELO3C025634, MELO3C025635, MELO3C025636, MELO3C025638, MELO3C025639, MELO3C025642, MELO3C025646, MELO3C025647, MELO3C025650, MELO3C025655, MELO3C025656, MELO3C025670, MELO3C025672, MELO3C025674, MELO3C025676,
MELO3C025677, MELO3C025681, MELO3C025685, MELO3C025690, MELO3C025692, MELO3C025697, MELO3C025699, MELO3C025700, MELO3C025709, MELO3C025710, MELO3C025711, MELO3C025713, MELO3C025714, MELO3C025716, MELO3C025719, MELO3C025725, MELO3C025735, MELO3C025737, MELO3C025741, MELO3C025742, MELO3C025745, MELO3C025747, MELO3C025750, MELO3C025751, MELO3C025757,
MELO3C025758, MELO3C025761, MELO3C025767, MELO3C025770, MELO3C025772, MELO3C025774, MELO3C025777, MELO3C025780, MELO3C025782, MELO3C025784, MELO3C025785, MELO3C025786, MELO3C025789, MELO3C025790, MELO3C025791, MELO3C025792, MELO3C025794, MELO3C025795, MELO3C025797, MELO3C025800, MELO3C025801, MELO3C025803, MELO3C025805, MELO3C025808, MELO3C025810,
MELO3C025811, MELO3C025812, MELO3C025825, MELO3C025837, MELO3C025843, MELO3C025845, MELO3C025846, MELO3C025857, MELO3C025859, MELO3C025860, MELO3C025864, MELO3C025866, MELO3C025868, MELO3C025870, MELO3C025871, MELO3C025872, MELO3C025873, MELO3C025876, MELO3C025877, MELO3C025879, MELO3C025880, MELO3C025884, MELO3C025885, MELO3C025890, MELO3C025893,
MELO3C025896, MELO3C025898, MELO3C025902, MELO3C025904, MELO3C025907, MELO3C025919, MELO3C025921, MELO3C025922, MELO3C025923, MELO3C025934, MELO3C025940, MELO3C025950, MELO3C025951, MELO3C025954, MELO3C025956, MELO3C025957, MELO3C025962, MELO3C025964, MELO3C025965, MELO3C025966, MELO3C025968, MELO3C025971, MELO3C025972, MELO3C025973, MELO3C025975,
MELO3C025977, MELO3C025978, MELO3C025981, MELO3C025982, MELO3C025986, MELO3C025987, MELO3C025990, MELO3C025996, MELO3C026000, MELO3C026008, MELO3C026010, MELO3C026011, MELO3C026013, MELO3C026015, MELO3C026016, MELO3C026018, MELO3C026025, MELO3C026027, MELO3C026028, MELO3C026029, MELO3C026030, MELO3C026031, MELO3C026032, MELO3C026034, MELO3C026036,
MELO3C026037, MELO3C026040, MELO3C026041, MELO3C026046, MELO3C026047, MELO3C026053, MELO3C026057, MELO3C026058, MELO3C026061, MELO3C026062, MELO3C026064, MELO3C026067, MELO3C026070, MELO3C026072, MELO3C026073, MELO3C026081, MELO3C026083, MELO3C026084, MELO3C026088, MELO3C026092, MELO3C026094, MELO3C026095, MELO3C026096, MELO3C026098, MELO3C026100,
MELO3C026108, MELO3C026113, MELO3C026116, MELO3C026117, MELO3C026118, MELO3C026120, MELO3C026129, MELO3C026131, MELO3C026132, MELO3C026137, MELO3C026138, MELO3C026141, MELO3C026148, MELO3C026153, MELO3C026158, MELO3C026160, MELO3C026161, MELO3C026162, MELO3C026166, MELO3C026168, MELO3C026172, MELO3C026173, MELO3C026174, MELO3C026175, MELO3C026176,
MELO3C026177, MELO3C026180, MELO3C026183, MELO3C026185, MELO3C026186, MELO3C026189, MELO3C026194, MELO3C026200, MELO3C026201, MELO3C026205, MELO3C026206, MELO3C026212, MELO3C026215, MELO3C026227, MELO3C026230, MELO3C026235, MELO3C026237, MELO3C026241, MELO3C026246, MELO3C026251, MELO3C026252, MELO3C026253, MELO3C026254, MELO3C026258, MELO3C026260,
MELO3C026261, MELO3C026264, MELO3C026275, MELO3C026278, MELO3C026281, MELO3C026283, MELO3C026291, MELO3C026292, MELO3C026299, MELO3C026301, MELO3C026303, MELO3C026306, MELO3C026307, MELO3C026309, MELO3C026310, MELO3C026311, MELO3C026323, MELO3C026332, MELO3C026341, MELO3C026347, MELO3C026351, MELO3C026352, MELO3C026357, MELO3C026359, MELO3C026362,
MELO3C026363, MELO3C026364, MELO3C026365, MELO3C026371, MELO3C026372, MELO3C026378, MELO3C026381, MELO3C026394, MELO3C026402, MELO3C026404, MELO3C026406, MELO3C026414, MELO3C026415, MELO3C026419, MELO3C026421, MELO3C026422, MELO3C026423, MELO3C026424, MELO3C026426, MELO3C026430, MELO3C026431, MELO3C026432, MELO3C026437, MELO3C026442, MELO3C026445,
MELO3C026449, MELO3C026458, MELO3C026459, MELO3C026460, MELO3C026463, MELO3C026465, MELO3C026470, MELO3C026472, MELO3C026474, MELO3C026478, MELO3C026485, MELO3C026486, MELO3C026492, MELO3C026496, MELO3C026500, MELO3C026508, MELO3C026510, MELO3C026514, MELO3C026515, MELO3C026516, MELO3C026522, MELO3C026525, MELO3C026526, MELO3C026528, MELO3C026529,
MELO3C026530, MELO3C026532, MELO3C026533, MELO3C026537, MELO3C026541, MELO3C026542, MELO3C026543, MELO3C026545, MELO3C026548, MELO3C026549, MELO3C026550, MELO3C026552, MELO3C026554, MELO3C026558, MELO3C026559, MELO3C026560, MELO3C026565, MELO3C026566, MELO3C026569, MELO3C026572, MELO3C026573, MELO3C026576, MELO3C026580, MELO3C026581, MELO3C026584,
MELO3C026585, MELO3C026587, MELO3C026588, MELO3C026590, MELO3C026591, MELO3C026592, MELO3C026596, MELO3C026597, MELO3C026598, MELO3C026600, MELO3C026605, MELO3C026607, MELO3C026612, MELO3C026613, MELO3C026614, MELO3C026615, MELO3C026620, MELO3C026622, MELO3C026626, MELO3C026629, MELO3C026631, MELO3C026633, MELO3C026637, MELO3C026640, MELO3C026643,
MELO3C026652, MELO3C026656, MELO3C026662, MELO3C026672, MELO3C026673, MELO3C026677, MELO3C026679, MELO3C026684, MELO3C026686, MELO3C026690, MELO3C026693, MELO3C026696, MELO3C026700, MELO3C026702, MELO3C026703, MELO3C026706, MELO3C026707, MELO3C026709, MELO3C026713, MELO3C026717, MELO3C026720, MELO3C026722, MELO3C026724, MELO3C026728, MELO3C026732,
MELO3C026733, MELO3C026734, MELO3C026739, MELO3C026740, MELO3C026741, MELO3C026749, MELO3C026752, MELO3C026754, MELO3C026755, MELO3C026756, MELO3C026757, MELO3C026763, MELO3C026774, MELO3C026776, MELO3C026778, MELO3C026787, MELO3C026788, MELO3C026790, MELO3C026792, MELO3C026796, MELO3C026803, MELO3C026806, MELO3C026820, MELO3C026823, MELO3C026824,
MELO3C026828, MELO3C026829, MELO3C026831, MELO3C026833, MELO3C026839, MELO3C026843, MELO3C026845, MELO3C026846, MELO3C026847, MELO3C026852, MELO3C026856, MELO3C026857, MELO3C026863, MELO3C026864, MELO3C026872, MELO3C026873, MELO3C026875, MELO3C026882, MELO3C026883, MELO3C026884, MELO3C026885, MELO3C026886, MELO3C026893, MELO3C026894, MELO3C026897,
MELO3C026906, MELO3C026912, MELO3C026916, MELO3C026926, MELO3C026928, MELO3C026930, MELO3C026931, MELO3C026932, MELO3C026938, MELO3C026939, MELO3C026943, MELO3C026945, MELO3C026946, MELO3C026950, MELO3C026954, MELO3C026956, MELO3C026961, MELO3C026962, MELO3C026964, MELO3C026966, MELO3C026974, MELO3C026985, MELO3C026986, MELO3C026988, MELO3C027001,
MELO3C027009, MELO3C027011, MELO3C027013, MELO3C027014, MELO3C027024, MELO3C027028, MELO3C027029, MELO3C027035, MELO3C027037, MELO3C027038, MELO3C027042, MELO3C027046, MELO3C027052, MELO3C027057, MELO3C027059, MELO3C027060, MELO3C027061, MELO3C027062, MELO3C027064, MELO3C027067, MELO3C027068, MELO3C027070, MELO3C027073, MELO3C027077, MELO3C027082,
MELO3C027084, MELO3C027085, MELO3C027087, MELO3C027096, MELO3C027097, MELO3C027100, MELO3C027104, MELO3C027113, MELO3C027114, MELO3C027118, MELO3C027126, MELO3C027129, MELO3C027137, MELO3C027138, MELO3C027142, MELO3C027145, MELO3C027152, MELO3C027155, MELO3C027156, MELO3C027171, MELO3C027183, MELO3C027185, MELO3C027189, MELO3C027190, MELO3C027195,
MELO3C027199, MELO3C027205, MELO3C027211, MELO3C027224, MELO3C027227, MELO3C027228, MELO3C027230, MELO3C027238, MELO3C027244, MELO3C027254, MELO3C027257, MELO3C027264, MELO3C027273, MELO3C027275, MELO3C027276, MELO3C027279, MELO3C027288, MELO3C027290, MELO3C027297, MELO3C027299, MELO3C027305, MELO3C027309, MELO3C027316, MELO3C027324, MELO3C027328,
MELO3C027329, MELO3C027332, MELO3C027334, MELO3C027337, MELO3C027344, MELO3C027345, MELO3C027346, MELO3C027357, MELO3C027364, MELO3C027365, MELO3C027371, MELO3C027384, MELO3C027386, MELO3C027391, MELO3C027394, MELO3C027396, MELO3C027402, MELO3C027408, MELO3C027412, MELO3C027415, MELO3C027419, MELO3C027422
